Photosynthesis > photophosphorylation > photosystem II > photosynthetic acclimation > acclimation factor activities > acclimation factor (APE)
Zea mays, MapMan bin assignment (PLAZA 5.0)

Identifier: 1.1.1.5.5.2
Parent bin: Photosynthesis > photophosphorylation > photosystem II > photosynthetic acclimation > acclimation factor activities

Genes assigned to this bin (1):
- LOC100191267 (uncharacterized LOC100191267)
